Organism: Chondromyces apiculatus DSM 436. Proteins placed by automatic annotation (unreviewed entries).

Other members. Genes: lspA (CAP_6996, A0A017TFF5), lspA (CAP_6997, A0A017TGN0)

Pathway: lipoprotein biosynthesis (signal peptide cleavage) (protein modification) in Chondromyces apiculatus DSM 436.
